# ABC transporters - Pseudomonas protegens Pf-5
KEGG pathway pfl02010
Organism: Pseudomonas protegens Pf-5 (Prokaryotes > Bacteria > other Gammaproteobacteria > Pseudomonas)
Derived from the reference map by orthology, which does not show that the pathway is active here.
Class: Environmental Information Processing > Membrane transport

Interactions and regulation (reference wiring, genes placed by orthology)
Sulfate/Thiosulfate is linked to the complex of cysA + cysW + cysT + sbp2 (relation type not given).
Orthophosphate is linked to the complex of pstB + pstA + pstC + pstS/PFL_3930 [pstS]/PFL_2760 [pstS] (relation type not given).
L-Lysine/L-Arginine/L-Ornithine is linked to the complex of hisQ/PFL_3060 [hisQ] + hisM/PFL_3059 [hisM] + hisP/PFL_3058 [hisP] (relation type not given).
L-Histidine is linked to the complex of hisP/PFL_3058 [hisP] + hisQ/PFL_3060 [hisQ] + hisM/PFL_3059 [hisM] + hisJ/PFL_3061 [hisJ] (relation type not given).
Lipopolysaccharide is linked to the complex of PFL_5494 [wzt]/PFL_2031 [wzt] + PFL_5495 [wzm]/PFL_2032 [wzm] (relation type not given).
Taurine is linked to the complex of tauB + tauC + tauA (relation type not given).
Alkanesulfonate is linked to the complex of ssuB group (ssuB, ssuB2, atsC, PFL_3180 [ssuB], PFL_0139 [ssuB]) + ssuC group (ssuC, ssuC2, atsB, PFL_3178 [ssuC], PFL_3179 [ssuC], PFL_0140 [ssuC]) + ssuA group (ssuA, atsR, PFL_1382 [ssuA], PFL_1387 [ssuA], PFL_2552 [ssuA], PFL_2924 [ssuA], PFL_0138 [ssuA]) (relation type not given).
L-Glutamate/L-Aspartate is linked to the complex of gltL + gltJ + gltK + gltI (relation type not given).
Spermidine/Putrescine is linked to the complex of PFL_5174 [potA] + PFL_5175 [potB] + PFL_5176 [potC] + PFL_5177 [potD] (relation type not given).
Fe3+ is linked to the complex of fbpC/PFL_4864 [afuC]/PFL_5890 [afuC] + fbpB/PFL_5889 [afuB]/PFL_5963 [afuB] + fbpA/PFL_5888 [afuA]/PFL_5964 [afuA] (relation type not given).
Molybdate is linked to the complex of modC + modB + modA (relation type not given).
L-Cystine is linked to the complex of PFL_0246 [tcyC] + PFL_0247 [tcyB] + PFL_0248 [tcyA]/PFL_5913 [tcyA] (relation type not given).
L-Amino acid is linked to the complex of aapP + aapM + aapQ + aapJ (relation type not given).
Lipoprotein is linked to the complex of lolD + lolC/lolE (relation type not given).
Putrescine is linked to the complex of potI2/potI + potG2/potG + potF3 group (potF3, potF2, potF1, potF, PFL_3224 [potF], PFL_2811 [potF], PFL_2951 [potF], PFL_2656 [potF], PFL_3466 [potF]) + potH2/potH (relation type not given).
L-Arginine/L-Ornithine is linked to the complex of aotP + aotQ + aotM + aotJ/PFL_2252 [aotJ]/PFL_1041 [aotJ] (relation type not given).
Lipopolysaccharide is linked to the complex of lptB + PFL_1068 [lptG] + PFL_1067 [lptF] (relation type not given).
Heme is linked to the complex of ccmA + ccmB + ccmC (relation type not given).
Maltose/Maltodextrin is linked to mtlK/PFL_4614 [msmX] (relation type not given).
Betaine/Choline/L-Proline is linked to the complex of choV/hisV/PFL_2553 [proV] + choW/hisW/PFL_2553 [proV] + choX group (choX, hisX, PFL_2554 [proX], PFL_2723 [proX], PFL_1710 [proX], PFL_0030 [proX], PFL_2603 [proX], PFL_5752 [proX]) (relation type not given).
Betaine/Choline/L-Proline is linked to the complex of opuCA + opuCB/opuCB2 + opuCC (relation type not given).
Galactose oligosaccharide/Cyclomaltodextrin/Maltodextrin is linked to mtlK/PFL_4614 [msmX] (relation type not given).
L-Lysine/L-Arginine/L-Ornithine is linked to the complex of PFL_0341 [putative lysine/arginine/ornithine/histidine/octopine transport system permease protein] + PFL_0343 [putative lysine/arginine/ornithine/histidine/octopine transport system ATP-binding protein] + PFL_0340 [putative lysine/arginine/ornithine/histidine/octopine transport system permease protein] + PFL_0342 [putative lysine/arginine/ornithine/histidine/octopine transport system substrate-binding protein] (relation type not given).
L-Valine/L-Leucine/L-Isoleucine is linked to the complex of livF group (livF, braG, PFL_2623 [livF], PFL_3678 [livF]) + livG group (livG, braF, PFL_2619 [livG], PFL_3677 [livG]) + livM group (livM, braE, PFL_2621 [livM], PFL_3676 [livM]) + livH group (livH, braD, PFL_2620 [livH], PFL_3675 [livH]) + livJ group (livJ, braC, PFL_2622 [livK], PFL_3515 [livK], PFL_3674 [livK]) (relation type not given).
Melibiose/Raffinose/Isomaltotriose is linked to PFL_4614 [msmX] (relation type not given).
Mannitol/D-Sorbitol is linked to the complex of mtlK/PFL_4614 [msmX] + mtlG + mtlF + mtlE (relation type not given).
D-Methionine is linked to the complex of metN2/metN1/PFL_3188 [metN] + metI2/metI1/PFL_4166 [metI] + metQ2 group (metQ2, metQ1, PFL_0230 [metQ], PFL_3189 [metQ], PFL_4165 [metQ]) (relation type not given).
Urea is linked to the complex of urtE + urtD + urtC + urtB + urtA (relation type not given).
Sucrose/Maltose/alpha,alpha-Trehalose is linked to PFL_4614 [msmX] (relation type not given).
Dipeptide/Heme/5-Aminolevulinate is linked to the complex of dppF + dppD + dppC + dppB + dppA3 group (dppA3, dppA2, dppA1, PFL_6050 [dppA]) (relation type not given).
alpha,alpha-Trehalose/Maltose is linked to mtlK (relation type not given).
Cellobiose is linked to PFL_4614 [msmX] (relation type not given).
alpha-1,5-L-Arabinobiose/alpha-1,5-L-Arabinotriose/alpha-1,5-L-Arabinotetraose is linked to PFL_4614 [msmX] (relation type not given).
Chitobiose is linked to PFL_4614 [msmX] (relation type not given).
Phospholipid is linked to the complex of ttg2A/PFL_0099 [mlaF] + ttg2B/PFL_0100 [mlaE] + ttg2D + ttg2C/PFL_0098 [mlaD] + ttg2E (relation type not given).
Vitamin B12 is linked to PFL_5512 [btuF] (relation type not given).
Coelichelin/Fe-enterobactin is linked to the complex of fepB + fepD + fepC + fepG (relation type not given).
D-Glucose/D-Mannose is linked to the complex of PFL_4614 [msmX] + PFL_4615 [gtsC] + PFL_4616 [gtsB] + PFL_4617 [gtsA] (relation type not given).
Adenosine/Inosine/Uridine is linked to the complex of PFL_0721 [bmpA] + PFL_0726 [nupC] + PFL_0728 [nupA] + PFL_0727 [nupB] (relation type not given).
Zinc cation is linked to the complex of znuC/PFL_4174 [znuC] + znuB/PFL_4175 [znuB] + znuA/PFL_4173 [znuA] (relation type not given).
AI-2/D-Ribose/D-Xylose is linked to the complex of rbsA + rbsC + rbsB (relation type not given).
myo-Inositol is linked to the complex of PFL_2594 [inositol transport system ATP-binding protein] + PFL_2595 [inositol transport system permease protein] + PFL_2593 [inositol transport system substrate-binding protein] (relation type not given).

Genes
sbp2 (PFL_1694): periplasmic sulfate-binding protein [K02048]
sbp (PFL_0192): sulfate ABC transporter, periplasmic sulfate-binding protein [K23163]
cysT (PFL_0193): sulfate ABC transporter, permease protein CysT [K02046]
cysW (PFL_0194): sulfate ABC transporter, permease protein CysW [K02047]
cysA (PFL_0195): sulfate ABC transporter, ATP-binding protein CysA [K02045; EC 7.3.2.3]
tauA (PFL_0272): taurine ABC transporter, periplasmic taurine-binding protein [K15551]
tauC (PFL_0270): taurine ABC transporter, permease protein [K15552]
tauB (PFL_0271): taurine ABC transporter, ATP-binding protein [K10831; EC 7.6.2.7]
PFL_1382: ABC transporter, periplasmic substrate-binding protein, aliphatic sulfonates family [K15553]
PFL_1387: alkanesulfonate ABC transporter, periplasmic substrate-binding protein [K15553]
ssuA (PFL_5937): aliphatic sulfonates ABC transporter, periplasmic sulfonate-binding protein [K15553]
PFL_2552: ABC transporter, substrate-binding protein, QAT family [K15553]
atsR (PFL_0208): sulfate ester ABC transporter, periplasmic sulfate ester-binding protein AtsR [K15553]
PFL_2924: conserved hypothetical protein [K15553]
PFL_0138: putative ABC transporter, periplasmic binding protein [K15553]
ssuC (PFL_5935): aliphatic sulfonates ABC transporter, permease protein [K15554]
ssuC2 (PFL_1377): aliphatic sulfonates ABC transporter, permease protein [K15554]
PFL_3178: ABC transporter, permease protein [K15554]
atsB (PFL_0207): sulfate ester ABC transporter, permease protein AtsB [K15554]
PFL_3179: ABC transporter, permease protein [K15554]
PFL_0140: ABC transporter, permease protein [K15554]
ssuB (PFL_5934): aliphatic sulfonates ABC transporter, ATP-binding protein [K15555; EC 7.6.2.14]
ssuB2 (PFL_1378): aliphatic sulfonates ABC transporter, ATP-binding protein [K15555; EC 7.6.2.14]
atsC (PFL_0206): sulfate ester ABC transporter, ATP-binding protein AtsC [K15555; EC 7.6.2.14]
PFL_3180: ABC transporter, ATP-binding protein [K15555; EC 7.6.2.14]
PFL_0139: ABC transporter, ATP-binding protein [K15555; EC 7.6.2.14]
modA (PFL_3412): molybdate ABC transporter, periplasmic molybdate-binding protein [K02020]
modB (PFL_3413): molybdate ABC transporter, permease protein [K02018]
modC (PFL_3414): molybdate ABC transporter, ATP-binding protein [K02017; EC 7.3.2.5]
fbpA (PFL_3038): iron(III) ABC transporter, periplasmic iron(III)-binding protein [K02012]
fbpA (PFL_0574): iron ABC transporter, periplasmic iron-binding protein [K02012]
PFL_5888: putative 2-aminoethylphosphonate ABC transporter, periplasmic 2-aminoethylphosphonate-binding protein [K02012]
PFL_5964: ferric iron ABC transporter, FeT family, periplasmic ferric iron-binding protein [K02012]
fbpB (PFL_3039): iron(III) ABC transporter, permease protein [K02011]
PFL_5889: putative 2-aminoethylphosphonate ABC transporter, permease protein [K02011]
PFL_5963: ferric iron ABC transporter, FeT family, permease protein [K02011]
fbpB (PFL_0573): iron ABC transporter, permease protein [K02011]
fbpC (PFL_3040): iron(III) ABC transporter, ATP-binding protein [K02010; EC 7.2.2.7]
PFL_4864: ABC transporter, ATP-binding protein [K02010; EC 7.2.2.7]
PFL_5890: putative 2-aminoethylphosphonate ABC transporter, ATP-binding protein [K02010; EC 7.2.2.7]
PFL_5177: polyamine ABC transporter, periplasmic polyamine-binding protein [K11069]
PFL_5176: polyamine ABC transporter, permease protein [K11070]
PFL_5175: polyamine ABC transporter, permease protein [K11071]
PFL_5174: polyamine ABC transporter, ATP-binding protein [K11072; EC 7.6.2.11]
potF3 (PFL_2336): putrescine ABC transporter, periplasmic putrescine-binding protein [K11073]
PFL_3224: periplasmic putrescine-binding protein, PotF family [K11073]
potF2 (PFL_5925): putrescine ABC transporter, periplasmic putrescine-binding protein [K11073]
potF1 (PFL_5926): putrescine ABC transporter, periplasmic putrescine-binding protein [K11073]
potF (PFL_6146): putrescine ABC transporter, periplasmic putrescine-binding protein [K11073]
PFL_2811: periplasmic putrescine-binding protein [K11073]
PFL_2951: periplasmic putrescine-binding protein [K11073]
PFL_2656: putrescine ABC transporter, periplasmic putrescine-binding protein, PotF family [K11073]
PFL_3466: putrescine ABC transporter, periplasmic putrescine-binding protein, PotF family [K11073]
potI2 (PFL_2337): putrescine ABC transporter, permease protein [K11074]
potI (PFL_5922): putrescine ABC transporter, permease protein [K11074]
potH2 (PFL_2338): putrescine ABC transporter, permease protein [K11075]
potH (PFL_5923): putrescine ABC transporter, permease protein [K11075]
potG2 (PFL_2339): putrescine ABC transporter, ATP-binding protein [K11076; EC 7.6.2.16]
potG (PFL_5924): putrescine ABC transporter, ATP-binding protein [K11076; EC 7.6.2.16]
PFL_2554: ABC transporter, substrate-binding protein, QAT family [K02002]
PFL_2723: putative choline ABC transporter, periplasmic binding protein [K02002]
choX (PFL_5762): choline ABC transporter, periplasmic choline-binding protein [K02002]
PFL_1710: ABC transporter, substrate-binding protein, QAT family [K02002]
PFL_0030: choline ABC transporter, periplasmic choline-binding protein [K02002]
PFL_2603: ABC transporter, substrate-binding protein, QAT family [K02002]
hisX (PFL_0403): histidine ABC transporter, periplasmic histidine-binding protein [K02002]
PFL_5752: ABC transporter, substrate-binding protein, QAT family [K02002]
choW (PFL_5763): choline ABC transporter, permease protein [K02001]
hisW (PFL_0404): histidine ABC transporter, permease protein [K02001]
PFL_2553: putative ABC transporter, quaternary amine uptake transporter (QAT) family, ATPase/permease fusion protein [K02000, K02001; EC 7.6.2.9]
choV (PFL_5764): choline ABC transporter, ATP-binding protein [K02000; EC 7.6.2.9]
hisV (PFL_0405): histidine ABC transporter, ATP-binding protein [K02000; EC 7.6.2.9]
opuCC (PFL_0870): glycine betaine/carnitine/choline ABC transporter, periplasmic glycine betaine/carnitine/choline-binding protein [K05845]
opuCB (PFL_0869): glycine betaine/carnitine/choline ABC transporter, permease protein [K05846]
opuCB2 (PFL_0871): glycine betaine/carnitine/choline ABC transporter, permease protein [K05846]
opuCA (PFL_0868): glycine betaine/carnitine/choline ABC transporter, ATP-binding protein [K05847; EC 7.6.2.9]
mtlK (PFL_3073): polyol ABC transporter, ATP-binding protein MtlK [K10111; EC 7.5.2.-]
PFL_4614: putative sugar ABC transporter, ATP-binding protein [K10112; EC 7.5.2.-]
mtlE (PFL_3070): polyol ABC transporter, periplasmic polyol-binding protein MtlE [K10227]
mtlF (PFL_3071): polyol ABC transporter, permease protein MtlF [K10228]
mtlG (PFL_3072): polyol ABC transporter, permease protein MtlG [K10229]
ttg2D (PFL_0924): toluene tolerance protein Ttg2D [K07323]
PFL_0098: mammalian cell entry related domain protein [K02067]
ttg2C (PFL_0923): toluene tolerance protein Ttg2C [K02067]
PFL_0100: conserved hypothetical protein [K02066]
ttg2B (PFL_0922): toluene tolerance protein Ttg2B [K02066]
ttg2E (PFL_0925): toluene tolerance protein Ttg2E [K07122]
PFL_0099: ABC transporter, ATP-binding protein [K02065]
ttg2A (PFL_0921): toluene tolerance ABC efflux transporter, ATP-binding protein [K02065]
PFL_0721: lipoprotein, Bmp family [K07335]
PFL_0727: ABC transporter, permease protein [K23535]
PFL_0726: ABC transporter, permease protein [K23536]
PFL_0728: ABC transporter, ATP-binding protein [K23537]
PFL_4617: putative sugar ABC transporter, periplasmic sugar-binding protein [K17315]
PFL_4616: putative sugar ABC transporter, permease protein [K17316]
PFL_4615: putative sugar ABC transporter, permease protein [K17317]
rbsB (PFL_2101): ribose ABC transporter, periplasmic ribose-binding protein [K10439]
rbsC (PFL_2103): ribose ABC transporter, permease protein [K10440]
rbsA (PFL_2102): ribose ABC transporter, ATP-binding protein [K10441; EC 7.5.2.7]
rbsD (PFL_2106): D-ribose pyranase [K06726; EC 5.4.99.62]
PFL_2593: putative ribose ABC transporter, periplasmic ribose-binding protein [K17213]
PFL_2595: ribose ABC transporter, permease protein [K17214]
PFL_2594: ribose ABC transporter, ATP-binding protein [K17215]
pstS (PFL_6119): phosphate ABC transporter, periplasmic phosphate-binding protein [K02040]
PFL_3930: OmpA family protein [K02040]
PFL_2760: conserved hypothetical protein [K02040]
pstC (PFL_6118): phosphate ABC transporter, permease protein [K02037]
pstA (PFL_6117): phosphate ABC transporter, permease protein PstA [K02038]
pstB (PFL_6116): phosphate ABC transporter, ATP-binding protein PstB [K02036; EC 7.3.2.1]
hisM (PFL_1265): histidine ABC transporter, permease protein HisM [K10015]
PFL_3059: amino acid ABC transporter, permease protein, 3-TM region, His/Glu/Gln/Arg/opine family [K10015]
hisQ (PFL_1266): histidine ABC transporter, permease protein HisQ [K10016]
PFL_3060: amino acid ABC transporter, permease protein, 3-TM region, His/Glu/Gln/Arg/opine family [K10016]
hisP (PFL_1263): histidine ABC transporter, ATP-binding protein HisP [K10017; EC 7.4.2.1]
PFL_3058: amino acid ABC transporter, ATP-binding protein [K10017; EC 7.4.2.1]
hisJ (PFL_1267): histidine ABC transporter, periplasmic histidine-binding protein HisJ [K10014]
PFL_3061: amino acid ABC transporter, periplasmic amino acid-binding protein [K10014]
gltI (PFL_4871): glutamate/aspartate ABC transporter, periplasmic glutamate/aspartate-binding protein GltI [K10001]
gltK (PFL_4873): glutamate/aspartate ABC transporter, permease protein GltK [K10002]
gltJ (PFL_4872): glutamate/aspartate ABC transporter, permease protein GltJ [K10003]
gltL (PFL_4874): glutamate/aspartate ABC transporter, ATP-binding protein GltL [K10004; EC 7.4.2.1]
aapJ (PFL_1048): general L-amino acid ABC transporter, periplasmic L-amino acid-binding protein AapJ [K09969]
aapQ (PFL_1049): general L-amino acid ABC transporter, permease protein AapQ [K09970]
aapM (PFL_1050): general L-amino acid ABC transporter, permease protein AapM [K09971]
aapP (PFL_1051): general L-amino acid ABC transporter, ATP-binding protein AapP [K09972; EC 7.4.2.1]
PFL_0248: polar amino acid ABC transporter, periplasmic amino acid-binding protein [K02424]
PFL_5913: periplasmic amino acid-binding protein, PAAT family [K02424]
PFL_0247: polar amino acid ABC transporter, permease protein [K10009]
PFL_0246: polar amino acid ABC transporter, ATP-binding protein [K10010; EC 7.4.2.1]
PFL_2252: periplasmic arginine/ornithine-binding protein [K10022]
aotJ (PFL_4521): arginine/ornithine ABC transporter, periplasmic arginine/ornithine-binding protein AotJ [K10022]
PFL_1041: lysine-arginine-ornithine binding periplasmic protein [K10022]
aotM (PFL_4519): arginine/ornithine ABC transporter, permease protein AotM [K10023]
aotQ (PFL_4520): arginine/ornithine ABC transporter, permease protein AotQ [K10024]
aotP (PFL_4517): arginine/ornithine ABC transporter, ATP-binding protein AotP [K10025; EC 7.4.2.1]
PFL_0342: amino acid ABC transporter, periplasmic amino acid-binding protein [K23055]
PFL_0341: amino acid ABC transporter, permease protein [K23056]
PFL_0340: amino acid ABC transporter, permease protein [K23057]
PFL_0343: amino acid ABC transporter, ATP-binding protein [K23058; EC 7.4.2.1]
PFL_2622: putative branched-chain amino acid ABC transporter, periplasmic branched-chain amino acid-binding protein [K01999]
PFL_3515: branched-chain amino acid ABC transporter, periplasmic branched-chain amino acid-binding protein [K01999]
PFL_3674: putative branched-chain amino acid ABC transporter, periplasmic amino acid-binding protein [K01999]
livJ (PFL_0598): branched-chain amino acid ABC transporter, periplasmic branched-chain amino acid-binding protein LivJ [K01999]
braC (PFL_1300): branched-chain amino acid ABC transporter, periplasmic branched-chain amino acid-binding protein BraC [K01999]
PFL_2620: branched-chain amino acid ABC transporter, permease protein [K01997]
PFL_3675: putative branched-chain amino acid ABC transporter, permease protein [K01997]
livH (PFL_0599): high-affinity branched-chain amino acid ABC transporter, permease protein LivH [K01997]
braD (PFL_1299): branched-chain amino acid ABC transporter, permease protein BraD [K01997]
livM (PFL_0600): high-affinity branched-chain amino acid ABC transporter, permease protein LivM [K01998]
braE (PFL_1298): branched-chain amino acid ABC transporter, permease protein BraE [K01998]
PFL_2621: branched-chain amino acid ABC transporter, permease protein [K01998]
PFL_3676: putative branched-chain amino acid ABC transporter, permease protein [K01998]
PFL_2619: branched-chain amino acid ABC transporter, ATP-binding protein [K01995]
PFL_3677: branched-chain amino acid ABC transporter, ATP binding protein [K01995]
livG (PFL_0601): high affinity branched-chain amino acid ABC transporter, ATP-binding protein LivG [K01995]
braF (PFL_1297): branched-chain amino acid ABC transporter, ATP-binding protein BraF [K01995]
livF (PFL_0602): high affinity branched-chain amino acid ABC transporter, ATP-binding protein LivF [K01996]
braG (PFL_1296): branched-chain amino acid ABC transporter, ATP-binding protein BraG [K01996]
PFL_2623: branched-chain amino acid ABC transporter, ATP-binding protein [K01996]
PFL_3678: branched-chain amino acid ABC transporter, ATP-binding protein [K01996]
metQ2 (PFL_0071): D-methionine ABC transporter, periplasmic methionine-binding lipoprotein MetQ [K02073]
PFL_0230: lipoprotein, NLPA family [K02073]
PFL_3189: lipoprotein, YaeC family [K02073]
metQ1 (PFL_0242): D-methionine ABC transporter, periplasmic methionine-binding lipoprotein MetQ [K02073]
PFL_4165: lipoprotein, NLPA family [K02073]
PFL_4166: putative ABC transporter, permease protein [K02072]
metI2 (PFL_0072): D-methionine ABC transporter, permease protein MetI [K02072]
metI1 (PFL_0240): D-methionine ABC transporter, permease protein MetI [K02072]
metN2 (PFL_0073): D-methionine ABC transporter, ATP-binding protein MetN [K02071]
metN1 (PFL_0241): D-methionine ABC transporter, ATP-binding protein MetN [K02071]
PFL_3188: ABC transporter, ATP-binding protein [K02071]
urtA (PFL_0641): urea ABC transporter, periplasmic urea-binding protein [K11959]
urtB (PFL_0640): urea ABC transporter, permease protein UrtB [K11960]
urtC (PFL_0639): urea ABC transporter, permease protein UrtC [K11961]
urtD (PFL_0638): urea ABC transporter, ATP-binding protein UrtD [K11962]
urtE (PFL_0637): urea ABC transporter, ATP-binding protein UrtE [K11963]
dppA3 (PFL_0881): dipeptide ABC transporter, periplasmic dipeptide-binding protein DppA 3 [K12368]
dppA2 (PFL_0880): dipeptide ABC transporter, periplasmic dipeptide-binding protein DppA 2 [K12368]
dppA1 (PFL_0878): dipeptide ABC transporter, periplasmic dipeptide-binding protein DppA 1 [K12368]
PFL_6050: extracellular solute-binding protein, family 5 [K12368]
dppB (PFL_0877): dipeptide ABC transporter, permease protein DppB [K12369]
dppC (PFL_0876): dipeptide ABC transporter, permease protein DppC [K12370]
dppD (PFL_0875): dipeptide ABC transporter, ATP-binding protein DppD [K12371]
dppF (PFL_0874): dipeptide ABC transporter, ATP-binding protein DppF [K12372]
PFL_3302: ABC transporter, periplasmic substrate-binding protein [K13893]
PFL_3570: peptide ABC transporter, periplasmic peptide-binding protein, YejA family [K13893]
PFL_3301: ABC transporter, periplasmic substrate-binding protein [K13893]
PFL_3571: peptide ABC transporter, permease protein, YejB family [K13894]
PFL_3303: ABC transporter, permease protein [K13894]
PFL_3304: ABC transporter, permease protein [K13895]
PFL_3572: peptide ABC transporter, permease protein, YejE family [K13895]
PFL_3573: peptide ABC transporter, ATP-binding protein, YejF family [K13896]
PFL_3305: putative ABC transporter, ATP-binding protein [K13896]
fepB (PFL_3623): ferric enterobactin ABC transporter, periplasmic ferric enterobactin-binding protein FepB [K23185]
fepD (PFL_3624): ferric enterobactin ABC transporter, permease protein FepD [K23186]
fepG (PFL_3625): ferric enterobactin ABC transporter, permease protein FepG [K23187]
fepC (PFL_3622): ferric enterobactin ABC transporter, ATP-binding protein FepC [K23188; EC 7.2.2.17, 7.2.2.-]
PFL_5512: putative periplasmic cobalamin-binding protein [K06858]
znuA (PFL_0079): high-affinity zinc ABC transporter, periplasmic zinc-binding protein ZnuA [K09815]
PFL_4173: cation ABC transporter, MZT family, periplasmic cation-binding protein [K09815]
znuB (PFL_0076): high-affinity zinc ABC transporter, permease protein ZnuB [K09816]
PFL_4175: cation ABC transporter, MZT family, permease protein [K09816]
znuC (PFL_0077): high-affinity zinc ABC transporter, ATP-binding protein ZnuC [K09817; EC 7.2.2.20]
PFL_4174: cation ABC transporter, MZT family, ATP-binding protein [K09817; EC 7.2.2.20]
PFL_5495: ABC-2 type transporter [K09690]
PFL_2032: ABC-2 type transporter [K09690]
PFL_5494: putative ABC transporter, ATP-binding protein [K09691; EC 7.5.2.14]
PFL_2031: ABC transporter, ATP-binding protein [K09691; EC 7.5.2.14]
lolC (PFL_1961): lipoprotein-releasing system, transmembrane protein LolC [K09808]
lolE (PFL_1963): lipoprotein-releasing system, transmembrane protein LolE [K09808]
lolD (PFL_1962): lipoprotein-releasing system, ATP-binding protein LolD [K09810; EC 7.6.2.-]
ccmD (PFL_1683): heme exporter protein CcmD [K02196]
ccmC (PFL_1682): heme exporter protein CcmC [K02195]
ccmB (PFL_1681): heme exporter protein CcmB [K02194]
ccmA (PFL_1680): heme ABC exporter, ATP-binding protein CcmA [K02193; EC 7.6.2.5]
PFL_1067: permease, YjgP/YjgQ family [K07091]
PFL_1068: permease, YjgP/YjgQ family [K11720]
lptB (PFL_0916): lipopolysaccharide ABC transporter, ATP-binding protein LptB [K06861; EC 7.5.2.5]
ftsX (PFL_5855): putative cell division protein FtsX [K09811]
ftsE (PFL_5856): cell division ATP-binding protein FtsE [K09812]
pchH (PFL_3495): putative ABC transporter, permease/ATP-binding protein [K14698; EC 7.-.-.-]
pchI (PFL_3494): putative ABC transporter, permease/ATP-binding protein [K14699; EC 7.-.-.-]
msbA (PFL_0527): lipid A export permease/ATP-binding protein MsbA [K11085; EC 7.5.2.6]
PFL_1541: ABC transporter, ATP-binding protein [K18893]
PFL_0135: type I secretion system ATPase [K12541]
aprD (PFL_3208): ABC transporter [K12536]
hasD (PFL_5376): type 1 secretion system ATPase HasD [K12536]
PFL_2149: efflux ABC transporter, permease/ATP-binding protein [K05685; EC 7.6.2.-]
PFL_4082: efflux ABC transporter, ATP-binding/permease protein [K05685; EC 7.6.2.-]
pvdE (PFL_4091): pyoverdine ABC transporter, permease/ATP-binding protein PvdE [K06160]
PFL_0886: ABC transporter, ATP-binding protein [K02471]
